Organism: Haliscomenobacter hydrossis DSM 1100. Proteins placed by automatic annotation (unreviewed entries).

Member: glycerol-3-phosphate dehydrogenase [NAD(P)(+)] (EC 1.1.1.94); glycerol-3-phosphate dehydrogenase (NAD(+)) (EC 1.1.1.8). Genes: gpsA (Halhy_0933, F4L6F2)
  sn-glycerol 3-phosphate + NAD(+) = dihydroxyacetone phosphate + NADH + H(+) [RHEA:11092]
  sn-glycerol 3-phosphate + NADP(+) = dihydroxyacetone phosphate + NADPH + H(+) [RHEA:11096]

Pathway: glycerophospholipid metabolism (membrane lipid metabolism) in Haliscomenobacter hydrossis DSM 1100.
